AGORA2 Lachnospiraceae nov ERR1022381: Pentose and glucuronate interconversions
Organism: Lachnospiraceae nov ERR1022381
14 reactions and 24 genes.
Reactions are grouped by the subsystem they have in other AGORA2 strains.

reaction | equation | compartment | EC | gene rule | PMID
ABTOXy: L-arabinitol:NADP oxidoreductase | L-arabinitol + NADP+ ⇌ L-arabinose + H+ + NADPH | cytoplasm | 1.1.1.21 | ERR1022381.contigs.RAST.CDS.1405 | -
ARAI: L-arabinose isomerase | L-arabinose ⇌ L-Ribulose | cytoplasm | 5.3.1.4 | ERR1022381.contigs.RAST.CDS.5146 | -
ALTRH: altronate hydrolase | D-Altronate → 2-Dehydro-3-deoxy-D-gluconate + H2O | cytoplasm | 4.2.1.7 | ERR1022381.contigs.RAST.CDS.4518 or ERR1022381.contigs.RAST.CDS.1138 | -
DDGLK: 2-dehydro-3-deoxygluconokinase | 2-Dehydro-3-deoxy-D-gluconate + ATP → 2-Dehydro-3-deoxy-D-gluconate 6-phosphate + ADP + H+ | cytoplasm | 2.7.1.178, 2.7.1.45 | ERR1022381.contigs.RAST.CDS.4521 or ERR1022381.contigs.RAST.CDS.4522 | -
GUI1: glucuronate isomerase (D-glucuronate) | D-glucuronate ⇌ D-Fructuronate | cytoplasm | 5.3.1.12 | ERR1022381.contigs.RAST.CDS.4516 or ERR1022381.contigs.RAST.CDS.1425 | -
MANAO: Mannonate oxidoreductase | D-Mannonate + NAD+ ⇌ D-Fructuronate + H+ + NADH | cytoplasm | 1.1.1.57 | ERR1022381.contigs.RAST.CDS.4378 or ERR1022381.contigs.RAST.CDS.5471 or ERR1022381.contigs.RAST.CDS.2597 | -
GUI2: glucuronate isomerase (D-galacturonate) | D-Galacturonate ⇌ D-Tagaturonate | cytoplasm | 5.3.1.12 | ERR1022381.contigs.RAST.CDS.4516 or ERR1022381.contigs.RAST.CDS.1425 | -
TAGURr: tagaturonate reductase | D-Altronate + NAD+ ⇌ H+ + NADH + D-Tagaturonate | cytoplasm | 1.1.1.58 | ERR1022381.contigs.RAST.CDS.453 or ERR1022381.contigs.RAST.CDS.5583 | -
MNNH: D-mannonate hydrolyase | D-Mannonate → 2-Dehydro-3-deoxy-D-gluconate + H2O | cytoplasm | 4.2.1.8 | ERR1022381.contigs.RAST.CDS.3901 or ERR1022381.contigs.RAST.CDS.5472 or ERR1022381.contigs.RAST.CDS.797 | -
RBP4E: L-ribulose-phosphate 4-epimerase | L-Ribulose 5-phosphate ⇌ D-xylulose 5-phosphate(2-) | cytoplasm | 5.1.3.4 | ERR1022381.contigs.RAST.CDS.5144 or ERR1022381.contigs.RAST.CDS.3371 or ERR1022381.contigs.RAST.CDS.1942 or ERR1022381.contigs.RAST.CDS.3509 | -
RMK2: Rhamnulokinase | ATP + L-xylulose ⇌ ADP + H+ + L-Xylulose 1-phosphate | cytoplasm | 2.7.1.5 | ERR1022381.contigs.RAST.CDS.872 or ERR1022381.contigs.RAST.CDS.5277 | -
UDPGDr: UDPglucoseNAD+ oxidoreductase | H2O + 2 NAD+ + UDPglucose ⇌ 3 H+ + 2 NADH + UDP-D-glucuronate | cytoplasm | 1.1.1.22 | ERR1022381.contigs.RAST.CDS.2062 | -
3DGUR: 3-Dehydro-L-gulonate:NAD+ 2-oxidoreductase | 3-dehydro-L-gulonate + NADP+ ⇌ (4R,5S)-4,5,6-trihydroxy-2,3-dioxohexanoate + H+ + NADPH | cytoplasm | 1.1.1.130 | ERR1022381.contigs.RAST.CDS.4464 | -
DOGULNR: 2,3 dioxo-L-gulonate reductase | (4R,5S)-4,5,6-trihydroxy-2,3-dioxohexanoate + H+ + NADH → 3-dehydro-L-gulonate + NAD+ | cytoplasm | 1.1.1.- | ERR1022381.contigs.RAST.CDS.4464 | -

Genes: ERR1022381.contigs.RAST.CDS.4464, ERR1022381.contigs.RAST.CDS.1405, ERR1022381.contigs.RAST.CDS.4518, ERR1022381.contigs.RAST.CDS.1138, ERR1022381.contigs.RAST.CDS.5146, ERR1022381.contigs.RAST.CDS.4521, ERR1022381.contigs.RAST.CDS.4522, ERR1022381.contigs.RAST.CDS.4516, ERR1022381.contigs.RAST.CDS.1425, ERR1022381.contigs.RAST.CDS.4378, ERR1022381.contigs.RAST.CDS.5471, ERR1022381.contigs.RAST.CDS.2597, ERR1022381.contigs.RAST.CDS.3901, ERR1022381.contigs.RAST.CDS.5472, ERR1022381.contigs.RAST.CDS.797, ERR1022381.contigs.RAST.CDS.5144, ERR1022381.contigs.RAST.CDS.3371, ERR1022381.contigs.RAST.CDS.1942, ERR1022381.contigs.RAST.CDS.3509, ERR1022381.contigs.RAST.CDS.872, ERR1022381.contigs.RAST.CDS.5277, ERR1022381.contigs.RAST.CDS.453, ERR1022381.contigs.RAST.CDS.5583, ERR1022381.contigs.RAST.CDS.2062